# Methane metabolism - Pyricularia pennisetigena
KEGG pathway ppei00680
Organism: Pyricularia pennisetigena (Eukaryotes > Fungi > Ascomycetes > Sordariomycetes)
Genes are placed on KEGG's reference pathway by orthology. The organism may not use every step.
Class: Metabolism > Energy metabolism

Methane is metabolized principally by methanotrophs and methanogens in the global carbon cycle. Methanotrophs consume methane as the only source of carbon, while methanogens produce methane as a metabolic byproduct. Methylotrophs, which are microorganisms that can obtain energy for growth by oxidizing one-carbon compounds, such as methanol and methane, are situated between methanotrophs and methanogens. Methanogens can obtain energy for growth by converting a limited number of substrates to methane under anaerobic conditions. Three types of methanogenic pathways are known: CO2 to methane, methanol to methane, and acetate to methane. Methanogens use 2-mercaptoethanesulfonate (CoM; coenzyme M) as the terminal methyl carrier in methanogenesis and have four enzymes for CoM biosynthesis. Coenzyme B-Coenzyme M heterodisulfide reductase (Hdr), requiring for the final reaction steps of methanogenic pathway, is divided into two types: cytoplasmic HdrABC in most methanogens and membrane-bound HdrED in Methanosarcina species. In methanotrophs and methyltrophs methane is oxidized to form formaldehyde, which is at the diverging point for further oxidation to CO2 for energy source and assimilation for biosynthesis. There are three pathways that convert formaldehyde to C2 or C3 compounds: serine pathway, ribulose monophosphate pathway, and xylulose monophosphate pathway. The first two pathways are found in prokaryotes and the third is found in yeast. As a special case of methylotrophs, various amines can be used as carbon sources in trimethylamine metabolism.

## Formaldehyde assimilation, xylulose monophosphate pathway (module M00344, complete in this genome)
(1) Formaldehyde => Glycerone. D-Xylulose 5-phosphate + Formaldehyde <=> D-Glyceraldehyde 3-phosphate + Glycerone (R01440, EC 2.2.1.3). Catalysed by dihydroxyacetone synthase: PpBr36_04039.
(2) Glycerone => Glycerone phosphate. ATP + Glycerone <=> ADP + Glycerone phosphate (R01011, EC 2.7.1.29). Catalysed by triose/dihydroxyacetone kinase / FAD-AMP lyase (cyclizing): PpBr36_04491, PpBr36_09502.
(3) Glycerone phosphate <=> D-Fructose 1,6-bisphosphate. D-Fructose 1,6-bisphosphate <=> Glycerone phosphate + D-Glyceraldehyde 3-phosphate (R01068, EC 4.1.2.13). Catalysed by fructose-bisphosphate aldolase, class II: PpBr36_03877, PpBr36_08920, PpBr36_09503.
(4) D-Fructose 1,6-bisphosphate => D-Fructose 6-phosphate. D-Fructose 1,6-bisphosphate + H2O <=> D-Fructose 6-phosphate + Orthophosphate (R00762, EC 3.1.3.11). Catalysed by fructose-1,6-bisphosphatase I: PpBr36_00574.

## Serine biosynthesis, glycerate-3P => serine (module M00020, complete in this genome)
(1) 3-Phospho-D-glycerate => 3-Phosphonooxypyruvate. 3-Phospho-D-glycerate + NAD+ <=> 3-Phosphonooxypyruvate + NADH + H+ (R01513, EC 1.1.1.95). Catalysed by D-3-phosphoglycerate dehydrogenase / 2-oxoglutarate reductase: PpBr36_01849, PpBr36_07398.
(2) 3-Phosphonooxypyruvate => O-Phospho-L-serine. O-Phospho-L-serine + 2-Oxoglutarate <=> 3-Phosphonooxypyruvate + L-Glutamate (R04173, EC 2.6.1.52). Catalysed by phosphoserine aminotransferase: PpBr36_04538.
(3) O-Phospho-L-serine => L-Serine. O-Phospho-L-serine + H2O <=> L-Serine + Orthophosphate (R00582, EC 3.1.3.3). Catalysed by phosphoserine phosphatase: PpBr36_05661.

## Further reactions
* Glycine => L-Serine. 5,10-Methylenetetrahydrofolate + Glycine + H2O <=> Tetrahydrofolate + L-Serine (R00945, EC 2.1.2.1). Catalysed by glycine hydroxymethyltransferase: PpBr36_05422, PpBr36_08219.
* L-Serine => Hydroxypyruvate. L-Serine + Glyoxylate <=> Hydroxypyruvate + Glycine (R00588, EC 2.6.1.45). Catalysed by alanine-glyoxylate transaminase / serine-glyoxylate transaminase / serine-pyruvate transaminase: PpBr36_07119.
* 2-Phospho-D-glycerate <=> Phosphoenolpyruvate. 2-Phospho-D-glycerate <=> Phosphoenolpyruvate + H2O (R00658, EC 4.2.1.11). Catalysed by enolase 1/2/3: PpBr36_05273.
* Acetate <=> Acetyl phosphate. ATP + Acetate <=> ADP + Acetyl phosphate (R00315, EC 2.7.2.1). Catalysed by acetate kinase: PpBr36_05214.
* Acetate <=> Acetyl-CoA. ATP + Acetate + CoA <=> AMP + Diphosphate + Acetyl-CoA (R00235, EC 6.2.1.1). Catalysed by acetyl-CoA synthetase: PpBr36_06328.
* D-Fructose 6-phosphate => D-Fructose 1,6-bisphosphate. ATP + D-Fructose 6-phosphate <=> ADP + D-Fructose 1,6-bisphosphate (R00756, EC 2.7.1.11). Catalysed by 6-phosphofructokinase 1: PpBr36_09782.
* L-Serine => 5,10-Methylenetetrahydromethanopterin. L-Serine + 5,6,7,8-Tetrahydromethanopterin <=> 5,10-Methylenetetrahydromethanopterin + Glycine + H2O (R09099, EC 2.1.2.1). Catalysed by glycine hydroxymethyltransferase: PpBr36_05422, PpBr36_08219.
* 2-Phospho-D-glycerate <=> 3-Phospho-D-glycerate (R01518, EC 5.4.2.12). Catalysed by 2,3-bisphosphoglycerate-independent phosphoglycerate mutase: PpBr36_08237.
* Formate => CO2. Formate + NAD+ <=> H+ + CO2 + NADH (R00519, EC 1.17.1.9). Catalysed by formate dehydrogenase: PpBr36_04514.
* S-(Hydroxymethyl)glutathione => S-Formylglutathione. S-(Hydroxymethyl)glutathione + NAD+ <=> S-Formylglutathione + NADH + H+ (R06983, EC 1.1.1.284). Catalysed by S-(hydroxymethyl)glutathione dehydrogenase / alcohol dehydrogenase: PpBr36_02838.
* S-Formylglutathione => Formate. S-Formylglutathione + H2O <=> Formate + Glutathione (R00527, EC 3.1.2.12). Catalysed by S-formylglutathione hydrolase: PpBr36_03699.
* Methanol => Formaldehyde. Methanol + Oxygen <=> Formaldehyde + Hydrogen peroxide (R00608, EC 1.1.3.13). Catalysed by alcohol oxidase: PpBr36_02177, PpBr36_10517.

## Modules complete in this genome
* Serine biosynthesis, glycerate-3P => serine (M00020)
* Formaldehyde assimilation, xylulose monophosphate pathway (M00344)
